Valine, leucine and isoleucine biosynthesis - Metallosphaera sedula DSM 5348
KEGG pathway mse00290
Organism: Metallosphaera sedula DSM 5348 (Prokaryotes > Archaea > Thermoproteota > Metallosphaera)
Projected from a reference pathway through KEGG orthologs, so not all of it need apply to this organism.
Class: Metabolism > Amino acid metabolism

Leucine biosynthesis, 2-oxoisovalerate => 2-oxoisocaproate (module M00432, complete in this genome):
1. 3-Methyl-2-oxobutanoic acid + Acetyl-CoA => alpha-Isopropylmalate. alpha-Isopropylmalate + CoA <=> Acetyl-CoA + 3-Methyl-2-oxobutanoic acid + H2O (R01213, EC 2.3.3.13). Catalysed by 2-isopropylmalate synthase: Msed_0623, Msed_1765, Msed_2095.
2. alpha-Isopropylmalate <=> (2R,3S)-3-Isopropylmalate. alpha-Isopropylmalate <=> 2-Isopropylmaleate + H2O (R03968, EC 4.2.1.33). Catalysed by 3-isopropylmalate/(R)-2-methylmalate dehydratase large subunit: Msed_0830; 3-isopropylmalate/(R)-2-methylmalate dehydratase small subunit: Msed_0829. Then: (2R,3S)-3-Isopropylmalate <=> 2-Isopropylmaleate + H2O (R04001, EC 4.2.1.33). Catalysed by 3-isopropylmalate/(R)-2-methylmalate dehydratase large subunit: Msed_0830; 3-isopropylmalate/(R)-2-methylmalate dehydratase small subunit: Msed_0829.
3. (2R,3S)-3-Isopropylmalate => 4-Methyl-2-oxopentanoate. (2R,3S)-3-Isopropylmalate + NAD+ <=> (2S)-2-Isopropyl-3-oxosuccinate + NADH + H+ (R04426, EC 1.1.1.85). Catalysed by 3-isopropylmalate dehydrogenase: Msed_0088. Then: 4-Methyl-2-oxopentanoate + CO2 <=> (2S)-2-Isopropyl-3-oxosuccinate (R01652). Non-enzymatic.

Valine/isoleucine biosynthesis, pyruvate => valine / 2-oxobutanoate => isoleucine (module M00019, partly present):
1. Pyruvate => (S)-2-Acetolactate. (S)-2-Acetolactate + CO2 <=> 2 Pyruvate (R00226, EC 2.2.1.6). Catalysed by acetolactate synthase I/II/III large subunit: Msed_0432, Msed_1037, Msed_1929.
2. (S)-2-Acetolactate <=> 3-Hydroxy-3-methyl-2-oxobutanoic acid (R05071, EC 1.1.1.86). Catalysed by ketol-acid reductoisomerase: Msed_1927.
3. 3-Hydroxy-3-methyl-2-oxobutanoic acid <=> (R)-2,3-Dihydroxy-3-methylbutanoate. (R)-2,3-Dihydroxy-3-methylbutanoate + NADP+ <=> 3-Hydroxy-3-methyl-2-oxobutanoic acid + NADPH + H+ (R04440, EC 1.1.1.86). Catalysed by ketol-acid reductoisomerase: Msed_1927.
- Alternative to steps 2-3: (S)-2-Acetolactate => (R)-2,3-Dihydroxy-3-methylbutanoate. (R)-2,3-Dihydroxy-3-methylbutanoate + NADP+ <=> (S)-2-Acetolactate + NADPH + H+ (R04439, EC 1.1.1.86). Catalysed by ketol-acid reductoisomerase: Msed_1927.
4. (R)-2,3-Dihydroxy-3-methylbutanoate => 3-Methyl-2-oxobutanoic acid. (R)-2,3-Dihydroxy-3-methylbutanoate <=> 3-Methyl-2-oxobutanoic acid + H2O (R04441, EC 4.2.1.9). Catalysed by dihydroxy-acid dehydratase: Msed_0711.
5. 3-Methyl-2-oxobutanoic acid => L-Valine. Reaction R01214. No gene is listed for this step.
6. New starting compound: 2-Oxobutanoate => (S)-2-Aceto-2-hydroxybutanoate. Pyruvate + 2-Oxobutanoate <=> (S)-2-Aceto-2-hydroxybutanoate + CO2 (R08648, EC 2.2.1.6). Catalysed by acetolactate synthase I/II/III large subunit: Msed_0432, Msed_1037, Msed_1929.
7. (S)-2-Aceto-2-hydroxybutanoate <=> (R)-3-Hydroxy-3-methyl-2-oxopentanoate (R05069, EC 1.1.1.86). Catalysed by ketol-acid reductoisomerase: Msed_1927.
8. (R)-3-Hydroxy-3-methyl-2-oxopentanoate <=> (R)-2,3-Dihydroxy-3-methylpentanoate. (R)-2,3-Dihydroxy-3-methylpentanoate + NADP+ <=> (R)-3-Hydroxy-3-methyl-2-oxopentanoate + NADPH + H+ (R05068, EC 1.1.1.86). Catalysed by ketol-acid reductoisomerase: Msed_1927.
9. (R)-2,3-Dihydroxy-3-methylpentanoate => (S)-3-Methyl-2-oxopentanoic acid. (R)-2,3-Dihydroxy-3-methylpentanoate <=> (S)-3-Methyl-2-oxopentanoic acid + H2O (R05070, EC 4.2.1.9). Catalysed by dihydroxy-acid dehydratase: Msed_0711.
10. (S)-3-Methyl-2-oxopentanoic acid => L-Isoleucine. Reaction R02199. No gene is listed for this step.

Isoleucine biosynthesis, pyruvate => 2-oxobutanoate (module M00535, partly present):
1. Pyruvate => (R)-2-Methylmalate. Reaction R07399. No gene is listed for this step.
2. (R)-2-Methylmalate => 2-Methylmaleate. (R)-2-Methylmalate <=> 2-Methylmaleate + H2O (R03896, EC 4.2.1.35). Catalysed by 3-isopropylmalate/(R)-2-methylmalate dehydratase large subunit: Msed_0830; 3-isopropylmalate/(R)-2-methylmalate dehydratase small subunit: Msed_0829.
3. 2-Methylmaleate => D-erythro-3-Methylmalate. 2-Methylmaleate + H2O <=> D-erythro-3-Methylmalate (R03898, EC 4.2.1.35). Catalysed by 3-isopropylmalate/(R)-2-methylmalate dehydratase large subunit: Msed_0830; 3-isopropylmalate/(R)-2-methylmalate dehydratase small subunit: Msed_0829.
4. D-erythro-3-Methylmalate => 2-Oxobutanoate. 2-Oxobutanoate + CO2 + NADH + H+ <=> D-erythro-3-Methylmalate + NAD+ (R00994, EC 1.1.1.85). Catalysed by 3-isopropylmalate dehydrogenase: Msed_0088.

Further reactions:
- L-Threonine => 2-Oxobutanoate. L-Threonine <=> 2-Oxobutanoate + Ammonia (R00996, EC 4.3.1.19). Catalysed by threonine dehydratase: Msed_0011.

Modules complete in this genome:
- Leucine biosynthesis, 2-oxoisovalerate => 2-oxoisocaproate (M00432)
